One subsystem of EMBL GEMs Nocardiopsis ganjiahuensis DSM 45031, a genome-scale metabolic model of Nocardiopsis ganjiahuensis DSM 45031: 18 reactions and 19 genes.
The model file names no subsystems; reactions are grouped by the subsystem or pathway that their identifiers have in BiGG, VMH, KEGG or MetaCyc, so a group may be only a fragment of its pathway.

reaction | equation | compartment | EC | gene rule | PMID
3-hydroxyisobutyryl-CoA hydrolase | H2O + (S)-3-Hydroxyisobutyryl-CoA -> Coenzyme A + H+ + 3-Hydroxy-2-methylpropanoate | cytosol | 3.1.2.4 | - | -
3-hydroxyisobutyrate dehydrogenase | Nicotinamide adenine dinucleotide + 3-Hydroxy-2-methylpropanoate -> H+ + Nicotinamide adenine dinucleotide - reduced + (S)-Methylmalonate semialdehyde | cytosol | 1.1.1.35 | - | -
Acetolactate synthase | H+ + 2 Pyruvate -> (S)-2-Acetolactate + CO2 | cytosol | 2.2.1.6 | WP_017587288.1 or WP_017589766.1 or (WP_017585554.1 and WP_017589496.1) or (WP_017589495.1 and WP_017589496.1) | -
Ketol-acid reductoisomerase (2,3-dihydroxy-3-methylbutanoate) | (R)-2,3-Dihydroxy-3-methylbutanoate + Nicotinamide adenine dinucleotide phosphate <-> (S)-2-Acetolactate + H+ + Nicotinamide adenine dinucleotide phosphate - reduced | cytosol | 1.1.1.86 | WP_017589497.1 | -
Acyl CoA dehydrogenase  isobutyryl CoA | O2 + 2 Isobutyryl-CoA -> 2 H2O + 2 2-Methylprop-2-enoyl-CoA | cytosol | 1.3.99.2 | WP_017588795.1 or WP_017588892.1 | -
Dihydroxy-acid dehydratase (2,3-dihydroxy-3-methylbutanoate) | (R)-2,3-Dihydroxy-3-methylbutanoate -> 3-Methyl-2-oxobutanoate + H2O | cytosol | 4.2.1.9 | WP_017586587.1 or WP_017586908.1 or WP_083936197.1 | -
2-isopropylmalate synthase | 3-Methyl-2-oxobutanoate + Acetyl-CoA + H2O -> 3-Carboxy-3-hydroxy-4-methylpentanoate + Coenzyme A + H+ | cytosol | 2.3.3.13 | WP_017587470.1 or WP_017589507.1 | -
2-isopropylmalate hydratase | 2-Isopropylmaleate + H2O <-> 3-Carboxy-3-hydroxy-4-methylpentanoate | cytosol | 4.2.1.33 | WP_017589524.1 and WP_017589525.1 | -
Valine transaminase | 2-Oxoglutarate + L-Valine <-> 3-Methyl-2-oxobutanoate + L-Glutamate | cytosol | 2.6.1.6 | WP_017589506.1 or WP_026119568.1 | -
Isoleucine transaminase | 2-Oxoglutarate + L-Isoleucine <-> (S)-3-Methyl-2-oxopentanoate + L-Glutamate | cytosol | 2.6.1.42 | WP_017589506.1 or WP_026119568.1 | -
Leucine transaminase | 2-Oxoglutarate + L-Leucine <-> 4-Methyl-2-oxopentanoate + L-Glutamate | cytosol | 2.6.1.67 | WP_017589506.1 or WP_026119568.1 | -
3-isopropylmalate dehydrogenase | 3-Carboxy-2-hydroxy-4-methylpentanoate + Nicotinamide adenine dinucleotide -> 3-Carboxy-4-methyl-2-oxopentanoate + H+ + Nicotinamide adenine dinucleotide - reduced | cytosol | 1.1.1.85 | WP_017589505.1 | -
2-Oxo-4-methyl-3-carboxypentanoate decarboxylation | 3-Carboxy-4-methyl-2-oxopentanoate + H+ -> 4-Methyl-2-oxopentanoate + CO2 | cytosol | 1.1.1.85 | none (spontaneous) | -
3-isopropylmalate dehydratase | 3-Carboxy-2-hydroxy-4-methylpentanoate <-> 2-Isopropylmaleate + H2O | cytosol | 4.2.1.33 | WP_017589524.1 and WP_017589525.1 | -
L-threonine deaminase | L-Threonine -> 2-Oxobutanoate + Ammonium | cytosol | 4.3.1.19 | WP_017589819.1 | -
2-aceto-2-hydroxybutanoate synthase | 2-Oxobutanoate + H+ + Pyruvate -> (S)-2-Aceto-2-hydroxybutanoate + CO2 | cytosol | 2.2.1.6 | WP_017589766.1 | -
Ketol-acid reductoisomerase (2-Acetolactate) | (S)-2-Aceto-2-hydroxybutanoate + H+ + Nicotinamide adenine dinucleotide phosphate - reduced <-> (R)-2,3-Dihydroxy-3-methylpentanoate + Nicotinamide adenine dinucleotide phosphate | cytosol | 1.1.1.86 | WP_017589497.1 | -
Dihydroxy-acid dehydratase (2,3-dihydroxy-3-methylpentanoate) | (R)-2,3-Dihydroxy-3-methylpentanoate -> (S)-3-Methyl-2-oxopentanoate + H2O | cytosol | 4.2.1.9 | WP_017586587.1 or WP_017586908.1 or WP_083936197.1 | -

Subsystem: Valine, leucine, and isoleucine metabolism